EMBL GEMs Streptomyces noursei ATCC 11455: genome-scale metabolic model of Streptomyces noursei ATCC 11455
Built automatically with CarveMe from the RefSeq genome (Machado et al. 2018, PMID 30192979).

The model has 1843 reactions, 1276 metabolites and 1088 genes. Metabolites by compartment: cytosol 857, periplasm 218, extracellular space 201.
The model file names no subsystems; reactions are grouped by the subsystem or pathway that their identifiers have in BiGG, VMH, KEGG or MetaCyc, so a group may be only a fragment of its pathway.

Subsystems (reactions, genes):
- Exchange and demand reactions: 202, 0
- Transport, Inner Membrane: 153, 74
- Cell Envelope Biosynthesis: 121, 64
- Cofactor and Prosthetic Group Biosynthesis: 121, 128
- Nucleotide Salvage Pathway: 106, 74
- Transport, Outer Membrane Porin: 103, 3
- Glycerophospholipid metabolism: 100, 24
- Alternate Carbon Metabolism: 94, 116
- Transport: 87, 94
- Membrane Lipid Metabolism: 51, 37
- Transport, extracellular: 41, 25
- Arginine and proline metabolism: 40, 50
- Inorganic Ion Transport and Metabolism: 35, 20
- Tyrosine, Tryptophan, and Phenylalanine Metabolism: 22, 30
- Reactions with no subsystem: 22, 16
- Purine and Pyrimidine Biosynthesis: 21, 28
- Valine, leucine, and isoleucine metabolism: 20, 19
- Glycolysis / Gluconeogenesis: 20, 37
- Oxidative Phosphorylation: 20, 29
- Murein Recycling: 18, 12
- Transport, Outer Membrane: 17, 2
- Methionine Metabolism: 17, 14
- Histidine metabolism: 16, 18
- Folate Metabolism: 15, 16
- Membrane Metabolism: 13, 6
- Threonine and Lysine Metabolism: 13, 24
- Carbohydrates and related molecules: 12, 8
- Pyruvate metabolism: 12, 16
- Murein Biosynthesis: 12, 8
- Citric Acid Cycle: 11, 20
- Nitrogen metabolism: 11, 12
- Fatty Acid Metabolism: 11, 7
- Pentose phosphate pathway: 11, 16
- Vitamins and Cofactor Biosynthesis: 10, 10
- Cysteine Metabolism: 10, 18
- Amino acids and related molecules: 10, 7
- Glycine and Serine Metabolism: 10, 18
- Alanine and Aspartate Metabolism: 8, 15
- Phosphate and sulfur: 8, 1
- Aromatic Compound degradation: 7, 7
- Central Metabolism: 7, 13
- Anaplerotic Reactions: 7, 8
- Tyrosine metabolism: 6, 5
- Aromatic Compounds Degradation, B Ketoadipate pathway: 6, 7
- Lysine metabolism: 6, 7
- Fatty acid activation: 6, 7
- Glutamate metabolism: 6, 14
- Lipids: 5, 6
- Redox Metabolism: 5, 7
- Sulfur metabolism: 5, 4
- Other Amino Acid Metabolism: 5, 5
- Polyprenyl Metabolism: 5, 2
- Pyrimidine metabolism: 5, 4
- Valine, leucine and isoleucine degradation: 5, 4
- Nucleotides and nucleic acids: 4, 1
- TCA cycle: 4, 4
- Amino Acid Metabolism: 4, 6
- Putative Transporters: 4, 3
- Membrane bioenergetics: 4, 5
- Glyoxylate Metabolism: 4, 3
- Glycine, serine, alanine, and threonine metabolism: 4, 7
- Aromatic Acid Breakdown: 3, 2
- Fatty Acid Degradation: 3, 9
- Riboflavin metabolism: 3, 3
- Propanoate metabolism: 3, 10
- Butanoate metabolism: 3, 4
- Nucleotide Metabolism: 3, 4
- Glycerolipid metabolism: 3, 7
- Methylglyoxal Metabolism: 3, 8
- Starch and sucrose metabolism: 3, 3
- 4 hydroxyphenylacetate catabolism: 3, 5
- Fructose and mannose metabolism: 3, 6
- Galactose metabolism: 3, 1
- Glyoxylate and dicarboxylate metabolism: 3, 6
- Glycolysis: 2, 1
- Nucleotides: 2, 3
- Purine synthesis: 2, 1
- Coenzymes and prosthetic groups: 2, 2
- Tryptophan metabolism: 2, 5
- Purine metabolism: 2, 2
- Glycine, serine and threonine metabolism: 2, 3
- Folate biosynthesis: 2, 1
- Glutathione metabolism: 2, 2
- Energy Metabolism: 2, 3
- Sugar Metabolism: 2, 2
- NAD Metabolism: 2, 2
- Biomass and maintenance functions: 2, 4
- Gluconeogenesis: 2, 3
- Benzoate degradation: 1, 3
- Urea cycle and metabolism of amino groups: 1, 1
- Aminosugars metabolism: 1, 1
- Pyruvate Met: 1, 1
- Transport of unknown mechanism: 1, 0
- IMP Biosynthesis: 1, 3
- Ubiquinone Biosynthesis: 1, 1
- Urea cycle/amino group metabolism: 1, 1
- Alternate Carbon and Nitrogen source, Amines and Polyamines Metabolism: 1, 1
- UTP/CTP de novo Synthesis: 1, 1
- Phenylacetyl-CoA pathway: 1, 3
- Methane metabolism: 1, 2
- Iron uptake and metabolism: 1, 0
- Respiratory chain: 1, 2
- One carbon pool by folate: 1, 1
- Glucan Metabolism: 1, 1
- Calvin cycle/Pentose phosphate pathway: 1, 0
- Terpenoid backbone biosynthesis: 1, 1
- Inositol phosphate metabolism: 1, 1
- 1 2 Propanediol Catabolism: 1, 0
- Inositol Metabolism: 1, 1
- Nicotinate and nicotinamide metabolism: 1, 1
- Channel-type facilitator: 1, 1
- Other: 1, 0
- Nitrite metabolism: 1, 1
- Phenylalanine metabolism: 1, 5
- Respiration: 1, 1
- CoA Biosynthesis: 1, 1
- Vitamin B6 metabolism: 1, 1
- Pyridoxine Metabolism: 1, 1
- Alternate Carbon source: 1, 0
- Secondary transporters: 1, 0
- Cofactor Metabolism: 1, 1
- Alanine, aspartate and glutamate metabolism: 1, 1
- Oxidoreduction of electron transfer metabolites: 1, 1
- Lipopolysaccharide biosynthesis: 1, 1
- Cofactor and Prosthetic Group Metabolism: 1, 5
- UREA CYCLE: 1, 3

Biomass reaction Biomass reaction: 0.000215957 10-Formyltetrahydrofolate + 0.497466 L-Alanine + 0.000215957 S-Adenosyl-L-methionine + 0.286451 L-Arginine + 0.233442 L-Asparagine + 0.233442 L-Aspartate + 52.4155 ATP + 0.00504062 Calcium + 0.00504062 Chloride + 0.000557809 Coenzyme A + 9.68419e-05 Co2+ + 0.129292 CTP + 0.000686609 Cu2+ + 0.0886878 L-Cysteine + 0.0253397 DATP + 0.0261638 DCTP + 0.0261638 DGTP + 0.0253397 DTTP + 0.000215957 Flavin adenine dinucleotide oxidized + 0.00650293 Fe2+ + 0.00756142 Fe3+ + 0.254849 L-Glutamine + 0.254849 L-Glutamate + 0.59329 Glycine + 0.208303 GTP + 47.0666 H2O + 0.0917461 L-Histidine + 0.281354 L-Isoleucine + 0.189029 Potassium + 0.436303 L-Leucine + 0.332324 L-Lysine + 0.148832 L-Methionine + 0.00840103 Magnesium + 0.000215957 5,10-Methylenetetrahydrofolate + 0.000669178 Mn2+ + 9.68419e-05 Menaquinol 8 + 0.00177318 Nicotinamide adenine dinucleotide + 0.000432883 Nicotinamide adenine dinucleotide phosphate + 0.179414 L-Phenylalanine + 0.214074 L-Proline + 0.000215957 Pyridoxal 5'-phosphate + 0.000215957 Riboflavin + 0.208977 L-Serine + 0.004201 Sulfate + 0.000215957 5,6,7,8-Tetrahydrofolate + 0.000215957 Thiamine diphosphate + 0.245675 L-Threonine + 0.0550478 L-Tryptophan + 0.133541 L-Tyrosine + 0.0968419 Undecaprenyl-diphospho-N-acetylmuramoyl-(N-acetylglucosamine)-L-ala-D-glu-meso-2,6-diaminopimeloyl-D-ala-D-ala + 0.139553 UTP + 0.409798 L-Valine + 0.000330231 Zinc => 52.2462 ADP + 52.2462 H+ + 52.242 Phosphate + 0.749462 Diphosphate